Protein modification > phosphorylation > CAMK protein kinase superfamily > SNF1-related SnRK1 kinase complex > regulatory subunit gamma
Cucumis sativus, MapMan bin assignment (MapMan store resource 536)

Identifier: 18.4.5.1.3
Parent bin: Protein modification > phosphorylation > CAMK protein kinase superfamily > SNF1-related SnRK1 kinase complex

Genes assigned to this bin (4):
- csav3_5g032420
- csav3_1g000600
- csav3_2g014900
- csav3_1g045230
